Protein lipoylation via endogenous pathway in Flagellimonas alvinocaridis

Class: Protein modification. Proteins placed by automatic annotation (unreviewed entries).

Sub-pathway: protein N(6)-(lipoyl)lysine from octanoyl-[acyl-carrier-protein]
Step 1 of 2: lipoyl(octanoyl) transferase (EC 2.3.1.181). Genes: lipB (EZV76_14920, A0A4S8RKE5)
  octanoyl-[ACP] + L-lysyl-[protein] = N(6)-octanoyl-L-lysyl-[protein] + holo-[ACP] + H(+) [RHEA:17665]
Step 2 of 2: lipoyl synthase (EC 2.8.1.8). Genes: lipA (EZV76_09885, A0A4S8RQ32)
  [[Fe-S] cluster scaffold protein carrying a second [4Fe-4S](2+) cluster] + N(6)-octanoyl-L-lysyl-[protein] + 2 oxidized [2Fe-2S]-[ferredoxin] + 2 S-adenosyl-L-methionine + 4 H(+) = [[Fe-S] cluster scaffold protein] + N(6)-[(R)-dihydrolipoyl]-L-lysyl-[protein] + 4 Fe(3+) + 2 hydrogen sulfide + 2 5'-deoxyadenosine + 2 L-methionine + 2 reduced [2Fe-2S]-[ferredoxin] [RHEA:16585]
